Alternate Carbon Metabolism in Tatumella citrea DSM 13699
Subsystem of EMBL GEMs Tatumella citrea DSM 13699, a genome-scale metabolic model of Tatumella citrea DSM 13699. It holds 123 reactions and 117 genes.
The model file names no subsystems; reactions are grouped by the subsystem or pathway that their identifiers have in BiGG, VMH, KEGG or MetaCyc, so a group may be only a fragment of its pathway.

1. 2-dehydro-D-gluconate reductase (NADH)
   H+ + NADH + 2-Dehydro-D-gluconate => D-Gluconate + NAD+  (cytosol)
   Genes: WP_087486745.1 or WP_087489153.1

2. 5-dehydro-D-gluconate reductase, EC 1.1.1.69
   5-Dehydro-D-gluconate + H+ + NADPH <=> D-Gluconate + NADP+  (cytosol)
   Genes: WP_087487379.1 or WP_087489254.1

3. Gluconokinase, EC 2.7.1.12
   ATP + D-Gluconate => 6-Phospho-D-gluconate + ADP + H+  (cytosol)
   Genes: WP_087486772.1

4. 2-dehydro-D-gluconate reductase (NADPH), EC 1.1.1.215
   H+ + NADPH + 2-Dehydro-D-gluconate => D-Gluconate + NADP+  (cytosol)
   Genes: WP_087486745.1 or WP_087489153.1

5. 2hh24dd hydratase
   H2O + 2-Hydroxyhepta-2-4-dienedioate => 2,4-Dihydroxyhept-2-enedioate  (cytosol)
   Genes: WP_087488795.1

6. 2,4-dihydroxyhept-2-ene-1,7-dioic acid aldolase, EC 4.1.2.52
   2,4-Dihydroxyhept-2-enedioate => Pyruvate + Succinic semialdehyde  (cytosol)

7. 2-dehydro-3-deoxy-6-phosphogalactonate aldolase, EC 4.1.2.55
   2-Dehydro-3-deoxy-D-galactonate 6-phosphate <=> Glyceraldehyde 3-phosphate + Pyruvate  (cytosol)
   Genes: WP_087487119.1

8. Tagatose-bisphosphate aldolase, EC 4.1.2.40
   D-Tagatose 1,6-biphosphate <=> Dihydroxyacetone phosphate + Glyceraldehyde 3-phosphate  (cytosol)
   Genes: WP_087488680.1

9. Glycerol-3-phosphate dehydrogenase (NADP), EC 1.1.1.94
   Glycerol 3-phosphate + NADP+ <=> Dihydroxyacetone phosphate + H+ + NADPH  (cytosol)
   Genes: WP_087490140.1

10. Methylisocitrate lyase, EC 4.1.3.30
   Methylisocitrate <=> Pyruvate + Succinate  (cytosol)

11. 3-oxoacid CoA-transferase (Succinyl-CoA: 3-methylbutanoate)
   Succinyl-CoA + 3-Methylbutanoic acid <=> Succinate + Isovaleryl-CoA  (cytosol)

12. 4-methyl-2-oxopentaoate dehydrogenase (ferredoxin)
   4-Methyl-2-oxopentanoate + CoA + Ferredoxin (oxidized form 4:2) <=> CO2 + H+ + Isovaleryl-CoA + Ferredoxin (reduced form 4:2)  (cytosol)

13. Butyraldehyde:ferredoxin oxidoreductase
   Butanal + H2O + Ferredoxin (oxidized form 4:2) <=> Butyrate (n-C4:0) + 3 H+ + Ferredoxin (reduced form 4:2)  (cytosol)

14. Arabinose-5-phosphate isomerase, EC 5.3.1.13
   D-Ribulose 5-phosphate <=> D-Arabinose 5-phosphate  (cytosol)
   Genes: WP_087486896.1

15. Alpha-amylase
   1,4-alpha-D-glucan => Maltohexaose  (cytosol)
   Genes: WP_087487348.1

16. Amylomaltase (maltohexaose), EC 2.4.1.25
   Maltose + Maltohexaose => D-Glucose + Maltoheptaose  (cytosol)
   Genes: WP_087487253.1

17. Maltodextrin phosphorylase (maltoheptaose), EC 2.4.1.1
   Maltoheptaose + Phosphate <=> D-Glucose 1-phosphate + Maltohexaose  (cytosol)
   Genes: WP_087487254.1

18. Maltodextrin phosphorylase (maltopentaose), EC 2.4.1.1
   Maltopentaose + Phosphate <=> D-Glucose 1-phosphate + Maltotetraose  (cytosol)
   Genes: WP_087487254.1

19. Maltodextrin phosphorylase (maltohexaose), EC 2.4.1.1
   Maltohexaose + Phosphate <=> D-Glucose 1-phosphate + Maltopentaose  (cytosol)
   Genes: WP_087487254.1

20. Phosphoglucomutase, EC 5.4.2.5
   D-Glucose 1-phosphate <=> D-Glucose 6-phosphate  (cytosol)
   Genes: WP_087487575.1 or WP_087487771.1

21. Alpha,alpha-trehalose-phosphate synthase (UDP-forming), EC 2.4.1.15
   D-Glucose 6-phosphate + UDPglucose => H+ + Alpha,alpha'-Trehalose 6-phosphate + UDP  (cytosol)
   Genes: WP_087488595.1

22. Trehalose-6-phosphate hydrolase, EC 3.2.1.93
   H2O + Alpha,alpha'-Trehalose 6-phosphate => D-Glucose 6-phosphate + D-Glucose  (cytosol)
   Genes: WP_087488194.1

23. Trehalose-phosphatase, EC 3.1.3.12
   H2O + Alpha,alpha'-Trehalose 6-phosphate => Phosphate + Trehalose  (cytosol)
   Genes: WP_087488595.1 or WP_087490467.1

24. Alpha,alpha-trehalase, EC 3.2.1.28
   H2O + Trehalose => 2 D-Glucose  (cytosol)
   Genes: WP_087487389.1

25. UDPglucose--hexose-1-phosphate uridylyltransferase, EC 2.7.7.12
   Alpha-D-Galactose 1-phosphate + UDPglucose <=> D-Glucose 1-phosphate + UDPgalactose  (cytosol)
   Genes: WP_087487803.1

26. UDPglucose 4-epimerase, EC 5.1.3.2
   UDPglucose <=> UDPgalactose  (cytosol)
   Genes: WP_087489002.1 or WP_087489355.1

27. Amylomaltase (maltopentaose), EC 2.4.1.25
   Maltose + Maltopentaose => D-Glucose + Maltohexaose  (cytosol)
   Genes: WP_087487253.1

28. Amylomaltase (maltotetraose), EC 2.4.1.25
   Maltose + Maltotetraose => D-Glucose + Maltopentaose  (cytosol)
   Genes: WP_087487253.1

29. Maltodextrin glucosidase (maltotetraose)
   H2O + Maltotetraose => D-Glucose + Maltotriose  (cytosol)

30. Amylomaltase (maltotriose), EC 2.4.1.25
   Maltose + Maltotriose => D-Glucose + Maltotetraose  (cytosol)
   Genes: WP_087487253.1

31. Maltodextrin glucosidase (maltotriose), EC 3.2.1.20
   H2O + Maltotriose => D-Glucose + Maltose  (cytosol)

32. Alpha-amylase (periplasm)
   1,4-alpha-D-glucan => Maltohexaose  (periplasm)
   Genes: WP_087488000.1

33. Arbutin 6-phosphate glucohydrolase, EC 3.2.1.86
   Arbutin 6-phosphate + H2O => D-Glucose 6-phosphate + Hydroquinone  (cytosol)
   Genes: WP_087487482.1 or WP_087488990.1 or WP_087489744.1

34. N-acetylmuramate 6-phosphate hydrolase, EC 4.2.1.126
   N-acetylmuramate 6-phosphate + H2O => N-Acetyl-D-glucosamine 6-phosphate + D-Lactate  (cytosol)
   Genes: WP_087489788.1

35. N-acetylglucosamine-6-phosphate deacetylase, EC 3.5.1.25
   N-Acetyl-D-glucosamine 6-phosphate + H2O => Acetate + D-Glucosamine 6-phosphate  (cytosol)
   Genes: WP_087487760.1

36. Glucosamine-6-phosphate deaminase, EC 3.5.99.6
   D-Glucosamine 6-phosphate + H2O => D-Fructose 6-phosphate + Ammonium  (cytosol)
   Genes: WP_087487761.1

37. D-fructose 6-phosphate phosphatase
   D-Fructose 6-phosphate + H2O => D-Fructose + Phosphate  (cytosol)
   Genes: WP_087486737.1

38. Hexokinase (D-fructose:ATP), EC 2.7.1.4
   ATP + D-Fructose => ADP + D-Fructose 6-phosphate + H+  (cytosol)
   Genes: WP_087488073.1 or WP_087488683.1 or WP_087490328.1

39. Mannitol-1-phosphate 5-dehydrogenase, EC 1.1.1.17
   D-Mannitol 1-phosphate + NAD+ <=> D-Fructose 6-phosphate + H+ + NADH  (cytosol)
   Genes: WP_087487067.1

40. Mannose-6-phosphate isomerase, EC 5.3.1.8
   D-Mannose 6-phosphate <=> D-Fructose 6-phosphate  (cytosol)
   Genes: WP_087487476.1

41. N-acetylmannosamine 6-phosphate epimerase, EC 5.1.3.9
   N-Acetyl-D-mannosamine 6-phosphate <=> N-Acetyl-D-glucosamine 6-phosphate  (cytosol)

42. N-Acetylneuraminate lyase, EC 4.1.3.3
   N-Acetylneuraminate => N-Acetyl-D-mannosamine + Pyruvate  (cytosol)
   Genes: WP_087490048.1

43. N-acetyl-D-mannosamine kinase, EC 2.7.1.60
   N-Acetyl-D-mannosamine + ATP => N-Acetyl-D-mannosamine 6-phosphate + ADP + H+  (cytosol)

44. Alcohol dehydrogenase (glycerol), EC 1.1.1.72
   D-Glyceraldehyde + H+ + NADH <=> Glycerol + NAD+  (cytosol)
   Genes: WP_087488765.1 or WP_087489747.1

45. Glycerol dehydrogenase, EC 1.1.1.6
   Glycerol + NAD+ => Dihydroxyacetone + H+ + NADH  (cytosol)
   Genes: WP_087487086.1 or WP_087488831.1

46. Glycerol kinase, EC 2.7.1.30
   ATP + Glycerol => ADP + Glycerol 3-phosphate + H+  (cytosol)
   Genes: WP_087490121.1

47. Glycerol-3-phosphatase, EC 3.1.3.21
   Glycerol 3-phosphate + H2O => Glycerol + Phosphate  (cytosol)
   Genes: WP_087486737.1 or WP_087489085.1

48. Alcohol dehydrogenase (butanol), EC 1.1.1, 1.1.1.-
   NAD+ + Butanol <=> Butanal + H+ + NADH  (cytosol)
   Genes: WP_087488765.1

49. Aldehyde dehydrogenase (phenylacetaldehyde, NAD), EC 1.2.1.5
   H2O + NAD+ + Phenylacetaldehyde <=> 2 H+ + NADH + Phenylacetic acid  (cytosol)

50. Allantoate amidohydrolase, EC 3.5.3.9
   Allantoate + 2 H+ + 2 H2O => CO2 + 2 Ammonium + (-)-Ureidoglycolate  (cytosol)
   Genes: WP_087490546.1

51. L-fucose isomerase, EC 5.3.1.3
   D Arabinose <=> D-Ribulose  (cytosol)
   Genes: WP_087487569.1

52. L-arabinose isomerase, EC 5.3.1.4
   L-Arabinose <=> L-Ribulose  (cytosol)
   Genes: WP_087489769.1

53. L-ribulokinase (L-ribulose), EC 2.7.1.16
   ATP + L-Ribulose => ADP + H+ + L-Ribulose 5-phosphate  (cytosol)
   Genes: WP_087489768.1

54. L-ribulose-phosphate 4-epimerase, EC 5.1.3.4
   L-Ribulose 5-phosphate <=> D-Xylulose 5-phosphate  (cytosol)
   Genes: WP_087487158.1 or WP_087488308.1 or WP_087489652.1 or WP_087489770.1

55. Arginine deiminase, EC 3.5.3.6
   L-Arginine + H2O => L-Citrulline + Ammonium  (cytosol)
   Genes: WP_087486947.1

56. L-ascorbate 6-phosphate lactonase, EC 3.1.1.-
   L-ascorbate-6-phosphate + H2O => 3-keto-L-gulonate-6-phosphate + H+  (cytosol)
   Genes: WP_087488303.1

57. 3-keto-L-gulonate 6-phosphate decarboxylase, EC 4.1.1.85
   3-keto-L-gulonate-6-phosphate + H+ => CO2 + L-Xylulose 5-phosphate  (cytosol)
   Genes: WP_087487160.1 or WP_087488306.1

58. L-xylulose 5-phosphate 3-epimerase, EC 5.1.3.22
   L-Xylulose 5-phosphate => L-Ribulose 5-phosphate  (cytosol)
   Genes: WP_087488307.1 or WP_087488308.1

59. 6-phospho-beta-glucosidase
   H2O + 6pgg c => D-Glucose 6-phosphate + D-Glucose  (cytosol)
   Genes: WP_087487482.1 or WP_087488990.1

60. 3,5-cyclic-nucleotide phosphodiesterase
   H2O + Cyclic diguanosine monophosphate => H+ + 5-Phosphoguanylyl(3->5)guanosine  (cytosol)
   Genes: WP_087487311.1 or WP_087489302.1 or WP_087489808.1 or WP_087489819.1 or WP_087489954.1 or WP_087490415.1

61. Cytidine hydrolase, EC 3.2.2.8
   Cytidine + H2O => Cytosine + D-Ribose  (cytosol)
   Genes: WP_087487444.1 or WP_087488673.1

62. Ribokinase, EC 2.7.1.15
   ATP + D-Ribose => ADP + H+ + Alpha-D-Ribose 5-phosphate  (cytosol)
   Genes: WP_087490174.1

63. Phosphopentomutase, EC 5.4.2, 5.4.2.2, 5.4.2.7
   Alpha-D-Ribose 1-phosphate <=> Alpha-D-Ribose 5-phosphate  (cytosol)
   Genes: WP_087487328.1

64. Ribose 5-phosphate phosphatase
   H2O + Alpha-D-Ribose 5-phosphate => Phosphate + D-Ribose  (cytosol)
   Genes: WP_087486737.1

65. Diacetylchitobiose-6-phosphate hydrolase
   Diacetylchitobiose-6-phosphate + H2O => N-Acetyl-D-glucosamine + N-Acetyl-D-glucosamine 6-phosphate  (cytosol)

66. Deoxyribokinase, EC 2.7.1.15
   ATP + Deoxyribose => 2-Deoxy-D-ribose 5-phosphate + ADP + H+  (cytosol)

67. Deoxyribose-phosphate aldolase, EC 4.1.2.4
   2-Deoxy-D-ribose 5-phosphate => Acetaldehyde + Glyceraldehyde 3-phosphate  (cytosol)
   Genes: WP_087487326.1

68. Aldehyde dehydrogenase (acetaldehyde, NAD), EC 1.2.1.5
   Acetaldehyde + H2O + NAD+ => Acetate + 2 H+ + NADH  (cytosol)
   Genes: WP_087487223.1 or WP_087487339.1 or WP_087488361.1

69. Phosphopentomutase 2 (deoxyribose), EC 5.4.2.7
   2-Deoxy-D-ribose 1-phosphate <=> 2-Deoxy-D-ribose 5-phosphate  (cytosol)
   Genes: WP_087487328.1

70. D(-)-tartrate dehydratase, EC 4.2.1.81
   D-tartrate => H2O + Oxaloacetate  (cytosol)
   Genes: WP_087487088.1 or WP_087487553.1

71. 2-methylcitrate synthase, EC 2.3.3.5
   H2O + Oxaloacetate + Propanoyl-CoA => 2-Methylcitrate + CoA + H+  (cytosol)

72. 2-methylcitrate dehydratase, EC 4.2.1.79
   2-Methylcitrate => Cis-2-Methylaconitate + H2O  (cytosol)

73. 2-methylisocitrate dehydratase, EC 4.2.1.99
   Cis-2-Methylaconitate + H2O <=> Methylisocitrate  (cytosol)
   Genes: WP_087488477.1 or WP_087489486.1

74. Fatty acid oxidation (Butanoyl-CoA )
   Butanoyl-CoA + FAD + H2O + NAD+ => Acetoacetyl-CoA + FADH2 + H+ + NADH  (cytosol)
   Genes: WP_087489399.1 and WP_087489897.1

75. Beta-fructofuranosidase, EC 3.2.1.26
   H2O + Sucrose 6-phosphate => D-Fructose + D-Glucose 6-phosphate  (cytosol)
   Genes: WP_087487730.1

76. Fructose-1-phosphate kinase, EC 2.7.1.56
   ATP + D-Fructose 1-phosphate => ADP + D-Fructose 1,6-bisphosphate + H+  (cytosol)
   Genes: WP_087489040.1 or WP_087490474.1

77. Glycerol-2-phosphate phosphatase, EC 3.1.3.19
   Glycerol 2-phosphate + H2O => Glycerol + Phosphate  (cytosol)
   Genes: WP_087489297.1

78. Glycerol 2-phosphate phosphatase (periplasmic), EC 3.1.3.19
   Glycerol 2-phosphate + H2O => Glycerol + Phosphate  (periplasm)
   Genes: WP_087489920.1

79. Galactonate dehydratase, EC 4.2.1.6
   D-Galactonate => 2-Dehydro-3-deoxy-D-galactonate + H2O  (cytosol)
   Genes: WP_087487119.1 or WP_087487120.1

80. 2-dehydro-3-deoxygalactonokinase, EC 2.7.1.58
   2-Dehydro-3-deoxy-D-galactonate + ATP => 2-Dehydro-3-deoxy-D-galactonate 6-phosphate + ADP + H+  (cytosol)
   Genes: WP_087487118.1

81. Aldose-1-epimerase, EC 5.1.3.3
   Beta D-Galactose => D-Galactose  (periplasm)
   Genes: WP_087487798.1 or WP_087487801.1

82. Galactitol-1-phosphate dehydrogenase, EC 1.1.1.251, 1.1.1.
   Galactitol 1-phosphate + NAD+ <=> H+ + NADH + D-Tagatose 6-phosphate  (cytosol)
   Genes: WP_087487418.1

83. Phosphofructokinase, EC 2.7.1.56
   ATP + D-Tagatose 6-phosphate => ADP + H+ + D-Tagatose 1,6-biphosphate  (cytosol)
   Genes: WP_087489040.1 or WP_087490128.1

84. Glucuronate isomerase (D-glucuronate), EC 5.3.1.12
   D-Glucuronate <=> D-Fructuronate  (cytosol)

85. Mannonate oxidoreductase, EC 1.1.1.57
   D-Mannonate + NAD+ <=> D-Fructuronate + H+ + NADH  (cytosol)

86. Hydroxypyruvate isomerase, EC 5.3.1.22
   Hydroxypyruvate <=> 2-Hydroxy-3-oxopropanoate  (cytosol)
   Genes: WP_087487342.1 or WP_087488364.1

87. Tartronate semialdehyde reductase, EC 1.1.1.60
   2-Hydroxy-3-oxopropanoate + H+ + NADH <=> (R)-Glycerate + NAD+  (cytosol)

88. Hydroxypyruvate reductase (NADH), EC 1.1.1.81
   H+ + Hydroxypyruvate + NADH => (R)-Glycerate + NAD+  (cytosol)
   Genes: WP_087486745.1 or WP_087488339.1 or WP_087488342.1 or WP_087488895.1 or WP_087489153.1 or WP_087489255.1 or WP_087489612.1

89. Hydroxypyruvate reductase (NADPH), EC 1.1.1.81
   H+ + Hydroxypyruvate + NADPH => (R)-Glycerate + NADP+  (cytosol)
   Genes: WP_087486745.1 or WP_087488342.1 or WP_087489153.1 or WP_087489255.1

90. L-idonate 5-dehydrogenase, EC 1.1.1.366
   5-Dehydro-D-gluconate + H+ + NADH <=> L-Idonate + NAD+  (cytosol)
   Genes: WP_087490335.1

91. L-indonate 5-dehydrogenase (NADP), EC 1.1.1.264
   5-Dehydro-D-gluconate + H+ + NADPH => L-Idonate + NADP+  (cytosol)
   Genes: WP_087490335.1

92. B-galactosidase, EC 3.2.1.23
   H2O + Lactose => D-Galactose + D-Glucose  (cytosol)
   Genes: WP_087487041.1 or WP_087490392.1

93. Galactokinase, EC 2.7.1.6
   ATP + D-Galactose <=> ADP + Alpha-D-Galactose 1-phosphate + H+  (cytosol)
   Genes: WP_087487802.1

94. B-galactosidase, EC 3.2.1.23
   H2O + Lactose => D-Galactose + D-Glucose  (periplasm)
   Genes: WP_087490392.1

95. Lactaldehyde dehydrogenase, EC 1.2.1.22
   H2O + L-Lactaldehyde + NAD+ => 2 H+ + L-Lactate + NADH  (cytosol)
   Genes: WP_087489586.1 or WP_087489747.1

96. Lacaldehyde reductase (S-propane-1,2-diol forming), EC 1.1.1.77
   H+ + L-Lactaldehyde + NADH <=> (S)-Propane-1,2-diol + NAD+  (cytosol)
   Genes: WP_087488361.1 or WP_087488765.1

97. Malate decarboxylating oxidoreductase (decarboxylating), EC 1.1.1.83
   D-Malate + NAD+ => CO2 + NADH + Pyruvate  (cytosol)
   Genes: WP_087488657.1

98. 2-O-alpha-mannosyl-6-phosphate-D-glycerate hydrolase, EC 3.2.1.170
   H2O + 2(alpha-D-Mannosyl-6-phosphate)-D-glycerate => (R)-Glycerate + D-Mannose 6-phosphate  (cytosol)

99. Mannose 6-phosphate phosphatase
   H2O + D-Mannose 6-phosphate => D-Mannose + Phosphate  (cytosol)
   Genes: WP_087486737.1 or WP_087487758.1

100. Hexokinase (D-mannose:ATP), EC 2.7.1.7
   ATP + D-Mannose => ADP + H+ + D-Mannose 6-phosphate  (cytosol)

101. Phosphomannomutase, EC 5.4.2.8
   D-Mannose 1-phosphate <=> D-Mannose 6-phosphate  (cytosol)
   Genes: WP_087488999.1

102. Methylmalonyl-CoA mutase, EC 5.4.99.2
   Succinyl-CoA => (R)-Methylmalonyl-CoA  (cytosol)
   Genes: WP_087490637.1

103. Methylmalonyl-CoA epimerase, EC 5.1.99.1
   (R)-Methylmalonyl-CoA <=> (S)-Methylmalonyl-CoA  (cytosol)
   Genes: WP_087488664.1

104. D-mannonate hydrolyase, EC 4.2.1.8
   D-Mannonate => 2-Dehydro-3-deoxy-D-gluconate + H2O  (cytosol)

105. 2-Oxobutanoate formate lyase, EC 2.3.1.54
   2-Oxobutanoate + CoA => Formate + Propanoyl-CoA  (cytosol)
   Genes: WP_087489324.1 or (WP_087487877.1 and WP_087487878.1) or (WP_087487877.1 and WP_087487878.1 and WP_087489324.1)

106. Phosphate acetyltransferase, EC 2.3.1.8
   Phosphate + Propanoyl-CoA => CoA + Propanoyl phosphate  (cytosol)
   Genes: WP_087489089.1

107. Propionate kinase, EC 2.7.2.15
   ADP + Propanoyl phosphate <=> ATP + Propionate (n-C3:0)  (cytosol)
   Genes: WP_087490467.1

108. Acetate-CoA ligase (ADP-forming), EC 6.2.1.13
   ATP + CoA + Propionate (n-C3:0) => ADP + Phosphate + Propanoyl-CoA  (cytosol)
   Genes: WP_087488843.1 or WP_087489790.1

109. Phosphoglycolate phosphatase, EC 3.1.3.18
   2-Phosphoglycolate + H2O => Glycolate + Phosphate  (cytosol)
   Genes: WP_087486800.1 or WP_087488175.1

110. Ribose 5-phosphate phosphatase
   H2O + Alpha-D-Ribose 5-phosphate => Phosphate + D-Ribose  (periplasm)
   Genes: WP_087489920.1

111. Sucrose hydrolyzing enzyme, EC 3.2.1.48
   H2O + Sucrose => D-Fructose + D-Glucose  (cytosol)
   Genes: WP_087487730.1

112. Taurine dioxygenase, EC 1.14.11.17
   2-Oxoglutarate + O2 + Taurine => Aminoacetaldehyde + CO2 + H+ + Sulfite + Succinate  (cytosol)
   Genes: WP_087489373.1 or WP_087490239.1

113. UDP-N-acetyl-D-galactosamine pyrophosphohydrolase (periplasm), EC 3.6.1.45
   H2O + UDP-N-acetyl-D-galactosamine => N-Acetyl-D-galactosamine 1-phosphate + 2 H+ + UMP  (periplasm)

114. N-acetyl-D-galactosamine 1-phosphatase (periplasm), EC 3.1.3.10
   N-Acetyl-D-galactosamine 1-phosphate + H2O => N-Acetyl-D-galactosamine + Phosphate  (periplasm)

115. UDP-N-acetyl-D-glucosamine pyrophosphohydrolase (periplasm), EC 3.6.1.45
   H2O + UDP-N-acetyl-D-glucosamine => N-Acetyl-D-glucosamine 1-phosphate + 2 H+ + UMP  (periplasm)

116. UDPgalactose pyrophosphohydrolase, EC 3.6.1.45
   H2O + UDPgalactose => Alpha-D-Galactose 1-phosphate + 2 H+ + UMP  (periplasm)

117. D-galactose 1-phosphatase, EC 3.1.3.94
   Alpha-D-Galactose 1-phosphate + H2O => D-Galactose + Phosphate  (periplasm)
   Genes: WP_087487925.1

118. UDPglucose pyrophosphohydrolase, EC 3.6.1.9
   H2O + UDPglucose => D-Glucose 1-phosphate + 2 H+ + UMP  (periplasm)

119. UDP-D-glucuronate pyrophosphohydrolase (periplasm)
   H2O + UDP-D-glucuronate => D-Glucuronate 1-phosphate + 2 H+ + UMP  (periplasm)

120. Uridine hydrolase, EC 3.2.2.3
   H2O + Uridine => D-Ribose + Uracil  (cytosol)
   Genes: WP_087487444.1 or WP_087488673.1

121. Xylose isomerase, EC 5.3.1.5
   D-Xylose <=> D-Xylulose  (cytosol)

122. Xylulokinase, EC 2.7.1.17
   ATP + D-Xylulose => ADP + H+ + D-Xylulose 5-phosphate  (cytosol)
   Genes: WP_087488870.1 or WP_087489768.1 or WP_087490008.1

123. L-xylulokinase, EC 2.7.1.53
   ATP + L-Xylulose => ADP + H+ + L-Xylulose 5-phosphate  (cytosol)
   Genes: WP_087487161.1 or WP_087489768.1

Genes: WP_087486745.1, WP_087489153.1, WP_087488795.1, WP_087487379.1, WP_087489254.1, WP_087486896.1, WP_087487348.1, WP_087488000.1, WP_087487482.1, WP_087488990.1, WP_087489744.1, WP_087488843.1, WP_087489790.1, WP_087489788.1, WP_087490048.1, WP_087487760.1, WP_087488765.1, WP_087489747.1, WP_087487223.1, WP_087487339.1, WP_087488361.1, WP_087490546.1, WP_087487253.1, WP_087487569.1, WP_087489769.1, WP_087486947.1, WP_087488303.1, WP_087487311.1, WP_087489302.1, WP_087489808.1, WP_087489819.1, WP_087489954.1, WP_087490415.1, WP_087487444.1, WP_087488673.1, WP_087487118.1, WP_087487119.1, WP_087487326.1, WP_087487088.1, WP_087487553.1, WP_087486737.1, WP_087489399.1, WP_087489897.1, WP_087487730.1, WP_087489040.1, WP_087490474.1, WP_087489297.1, WP_087489920.1, WP_087490140.1, WP_087489085.1, WP_087487761.1, WP_087487925.1, WP_087487120.1, WP_087487802.1, WP_087487798.1, WP_087487801.1, WP_087487418.1, WP_087487086.1, WP_087488831.1, WP_087490121.1, WP_087486772.1, WP_087488073.1, WP_087488683.1, WP_087490328.1, WP_087487342.1, WP_087488364.1, WP_087488339.1, WP_087488342.1, WP_087488895.1, WP_087489255.1, WP_087489612.1, WP_087490335.1, WP_087487160.1, WP_087488306.1, WP_087487041.1, WP_087490392.1, WP_087489586.1, WP_087487067.1, WP_087488657.1, WP_087487476.1, WP_087488477.1, WP_087489486.1, WP_087487254.1, WP_087488664.1, WP_087490637.1, WP_087487758.1, WP_087489324.1, WP_087487877.1, WP_087487878.1, WP_087490128.1, WP_087486800.1, WP_087488175.1, WP_087487575.1, WP_087487771.1, WP_087488999.1, WP_087490467.1, WP_087487328.1, WP_087489089.1, WP_087490174.1, WP_087489768.1, WP_087487158.1, WP_087488308.1, WP_087489652.1, WP_087489770.1, WP_087489373.1, WP_087490239.1, WP_087488680.1, WP_087488194.1, WP_087488595.1, WP_087487389.1, WP_087489002.1, WP_087489355.1, WP_087487803.1, WP_087488307.1, WP_087488870.1, WP_087490008.1, WP_087487161.1